A KEGG organism pathway
Organism: Bifidobacterium subtile (Prokaryotes > Bacteria > Actinomycetota > Bifidobacterium)
Projected from a reference pathway through KEGG orthologs, so not all of it need apply to this organism.

Reactions:
  di-trans,poly-cis-Undecaprenyl diphosphate => di-trans,poly-cis-Undecaprenyl phosphate. di-trans,poly-cis-Undecaprenyl diphosphate + H2O <=> di-trans,poly-cis-Undecaprenyl phosphate + Orthophosphate (R05627, EC 3.6.1.27). Catalysed by undecaprenyl-diphosphatase: BS3272_04455.

The pathway described above: Teichoic acid biosynthesis - Bifidobacterium subtile
KEGG pathway bsue00552
Class: Metabolism > Glycan biosynthesis and metabolism
